Lipoprotein biosynthesis (signal peptide cleavage) in Sphingomonas pseudosanguinis

Class: Protein modification. Proteins placed by automatic annotation (unreviewed entries).

Other members. Genes: lspA (GGR48_000419, A0A7W6A6F1)
